Organism: Gimesia benthica. Proteins placed by automatic annotation (unreviewed entries).

Sub-pathway: AMP from ADP
Step 1 of 1: adenylate kinase (EC 2.7.4.3). Genes: adk (F1728_21350, A0A6I6AFB7)
  AMP + ATP = 2 ADP [RHEA:12973]

Sub-pathway: AMP from adenine
Step 1 of 1: adenine phosphoribosyltransferase (EC 2.4.2.7). Genes: apt (F1728_11765, A0A6I6AAI7)
  AMP + diphosphate = 5-phospho-alpha-D-ribose 1-diphosphate + adenine [RHEA:16609]

Pathway: AMP biosynthesis via salvage pathway (purine metabolism) in Gimesia benthica.
